AGORA2 Corynebacterium variabile DSM 44702, a genome-scale metabolic model of Corynebacterium variabile DSM 44702: subsystems with one or two reactions

1. 3-Hydroxypropionyl-CoA hydro-lyase
   3-hydroxypropanoyl-CoA(4-) <=> H2O + acryloyl-CoA(4-)  (cytosol)
   Genes: CVAR_RS03165 or CVAR_RS10145 or CVAR_RS03745 or CVAR_RS13245
Subsystem: Carbon fixation pathways in prokaryotes

1. 4-Nitrophenyl phosphate phosphohydrolase, EC 3.1.3.1, 3.1.3.2, 3.1.3.41
   4-nitrophenyl phosphate(2-) + H2O => H+ + phosphate + 4-Hydroxynitrobenzene, p-Nitrophenol  (cytosol)
   Genes: CVAR_RS00820
2. Acylamide aminohydrolase, EC 3.5.1.4
   Benzamide + H2O => benzoate + Ammonium  (cytosol)
   Genes: CVAR_RS01975
Subsystem: Aminobenzoate degradation

1. L-arabinitol:NADP oxidoreductase, EC 1.1.1.21
   L-arabinitol + NADP+ <=> L-arabinose + H+ + NADPH  (cytosol)
   Genes: CVAR_RS01460 or CVAR_RS12940 or CVAR_RS03420
Subsystem: Pentose and glucuronate interconversions

1. Glycerone Phosphate Phosphohydrolase (Fostamatinib)
   O2 [extracellular space] + R788 (Fostamatinib) [extracellular space] => CO2 [extracellular space] + H+ [cytosol] + phosphate [cytosol] + R406 [extracellular space]
   Genes: 858619.3.1083.peg
2. Cytidine Deaminase (Gemcitabine)
   Gemcitabine + H2O + H+ => 2,2-Difluorodeoxyuridine + Ammonium  (cytosol)
   Genes: 858619.3.1131.peg
Subsystem: Drug metabolism

1. 4-carboxymuconolactone decarboxylase, EC 4.1.1.44
   2-Carboxy-2,5-dihydro-5-oxofuran-2-acetate + H+ => 5-Oxo-4,5-dihydrofuran-2-acetate + CO2  (cytosol)
   Genes: CVAR_RS01455
2. 3-oxoadipate enol-lactone hydrolase, EC 3.1.1.24
   5-Oxo-4,5-dihydrofuran-2-acetate + H2O => 3-Oxoadipate + H+  (cytosol)
   Genes: CVAR_RS04770
Subsystem: Benzoate degradation

1. Glucose-1-Phosphate Thymidylyltransferase, EC 2.7.7.24
   dTTP + D-Glucose 1-phosphate + H+ => dTDP-glucose(2-) + Diphosphate  (cytosol)
   Genes: CVAR_RS14140
2. DTDPglucose 4, 6-Dehydratase, EC 4.2.1.46
   dTDP-glucose(2-) => dTDP-4-dehydro-6-deoxy-alpha-D-glucose(2-) + H2O  (cytosol)
   Genes: CVAR_RS14170
Subsystem: Nucleotide sugar metabolism

1. glutamyl-tRNA reductase, EC 1.2.1.70
   L-Glutamyl-tRNA(Glu) + H+ + NADPH => L-Glutamate 1-semialdehyde + NADP+ + tRNA (Glu)  (cytosol)
   Genes: CVAR_RS14250
2. Glutamyl-tRNA synthetase, EC 6.1.1.17
   ATP + L-glutamate + tRNA (Glu) => AMP + L-Glutamyl-tRNA(Glu) + Diphosphate  (cytosol)
   Genes: CVAR_RS09250
Subsystem: tRNA Charging

1. GTP Cyclohydrolase I, EC 3.5.4.16
   GTP + H2O => 7,8-dihydroneopterin 3-triphosphate(4-) + Formate + H+  (cytosol)
   Genes: CVAR_RS02570
Subsystem: Tetrahydrobiopterin metabolism

1. L-gulono-1,4-lactone oxidase (EC 1.1.3.8)
   L-ascorbate + H+ <=> L-xylo-Hexulonolactone  (cytosol)
   Genes: CVAR_RS06295
2. L-gulono-1,4-lactone oxidase (EC 1.1.3.8)
   L-gulono-1,4-lactone + O2 => Hydrogen peroxide + L-xylo-Hexulonolactone  (cytosol)
   Genes: CVAR_RS06295
Subsystem: Ascorbate and aldarate metabolism

1. Carboxylic Acid Dissociation, EC 4.2.1.1
   CO2 + H2O <=> H+ + Bicarbonate  (cytosol)
   Genes: CVAR_RS02690
Subsystem: Miscellaneous

1. nitric oxide dioxygenase, EC 1.14.12.17
   NADH + 2 Nitric oxide + 2 O2 => H+ + NAD+ + 2 Nitrate  (cytosol)
   Genes: CVAR_RS02625 or CVAR_RS02000
2. nitric oxide dioxygenase, EC 1.14.12.17
   NADPH + 2 Nitric oxide + 2 O2 => H+ + NADP+ + 2 Nitrate  (cytosol)
   Genes: CVAR_RS02000 or CVAR_RS02625
Subsystem: Nitrogen metabolism

1. Inorganic Diphosphatase, EC 3.6.1.1
   H2O + Diphosphate => H+ + 2 phosphate  (cytosol)
   Genes: CVAR_RS02535
Subsystem: Oxidative phosphorylation

1. NADPH protein-disulfide oxidoreductase
   NADP+ + Protein dithiol <=> H+ + NADPH + Protein disulfide  (cytosol)
   Genes: CVAR_RS06095 or CVAR_RS08925 or CVAR_RS15650
2. Peptide-methionine thioredoxin-disulfide S-oxidoreductase
   H2O + Peptide-L-methionine + Oxidized thioredoxin <=> Peptide-L-methionine (R)-S-oxide + Reduced thioredoxin  (cytosol)
   Genes: CVAR_RS08275
Subsystem: Others

1. RE1944, EC 2.3.1.65
   ATP + Lipoate <=> lipoyl-AMP(1-) + Diphosphate  (cytosol)
   Genes: CVAR_RS04155
Subsystem: Lipoate metabolism

1. dTDP-4-dehydrorhamnose reductase, reversible, EC 1.1.1.133
   dTDP-4-dehydro-6-deoxy-L-mannose(2-) + H+ + NADPH <=> dTDP-L-rhamnose + NADP+  (cytosol)
   Genes: CVAR_RS11395
Subsystem: Lipopolysaccharide biosynthesis